Organism: Gossypium tomentosum. Proteins placed by automatic annotation (unreviewed entries).

Sub-pathway: protoheme from protoporphyrin-IX
Step 1 of 1: protoporphyrin ferrochelatase (EC 4.98.1.1). Genes: ES332_D11G266000v1 (A0A5D2IU74), ES332_D08G308700v1 (A0A5D2K0J9), ES332_D06G112400v1 (A0A5D2KHJ0), ES332_D05G049200v1 (A0A5D2KQK9), ES332_D04G047900v1 (A0A5D2LA06), ES332_A11G253400v1 (A0A5D2NDN9), ES332_A08G293300v1 (A0A5D2PLZ4), ES332_A05G047700v1 (A0A5D2QDP0), ES332_A05G422100v1 (A0A5D2QS38)
  heme b + 2 H(+) = protoporphyrin IX + Fe(2+) [RHEA:22584]

Pathway: protoheme biosynthesis (porphyrin-containing compound metabolism) in Gossypium tomentosum.
